# Valine, leucine and isoleucine biosynthesis - Prescottella soli
KEGG pathway psow00290
Organism: Prescottella soli (Prokaryotes > Bacteria > Actinomycetota > Prescottella)
Derived from the reference map by orthology, which does not show that the pathway is active here.
Only part of this genome's gene assignments is listed here.
Class: Metabolism > Amino acid metabolism

Valine/isoleucine biosynthesis, pyruvate => valine / 2-oxobutanoate => isoleucine (module M00019, complete in this genome)
1. Pyruvate => (S)-2-Acetolactate. (S)-2-Acetolactate + CO2 <=> 2 Pyruvate (R00226, EC 2.2.1.6). Catalysed by acetolactate synthase I/III small subunit: ilvN (ABI214_22595).
2. (S)-2-Acetolactate <=> 3-Hydroxy-3-methyl-2-oxobutanoic acid (R05071, EC 1.1.1.86). Catalysed by ketol-acid reductoisomerase: ilvC (ABI214_22600).
3. 3-Hydroxy-3-methyl-2-oxobutanoic acid <=> (R)-2,3-Dihydroxy-3-methylbutanoate. (R)-2,3-Dihydroxy-3-methylbutanoate + NADP+ <=> 3-Hydroxy-3-methyl-2-oxobutanoic acid + NADPH + H+ (R04440, EC 1.1.1.86). Catalysed by ketol-acid reductoisomerase: ilvC.
* Alternative to steps 2-3: (S)-2-Acetolactate => (R)-2,3-Dihydroxy-3-methylbutanoate. (R)-2,3-Dihydroxy-3-methylbutanoate + NADP+ <=> (S)-2-Acetolactate + NADPH + H+ (R04439, EC 1.1.1.86). Catalysed by ketol-acid reductoisomerase: ilvC.
4. (R)-2,3-Dihydroxy-3-methylbutanoate => 3-Methyl-2-oxobutanoic acid. (R)-2,3-Dihydroxy-3-methylbutanoate <=> 3-Methyl-2-oxobutanoic acid + H2O (R04441, EC 4.2.1.9). Catalysed by dihydroxy-acid dehydratase: ilvD (ABI214_16120), ilvD (ABI214_22580).
5. 3-Methyl-2-oxobutanoic acid => L-Valine. L-Valine + 2-Oxoglutarate <=> 3-Methyl-2-oxobutanoic acid + L-Glutamate (R01214, EC 2.6.1.42). Catalysed by branched-chain amino acid aminotransferase: ABI214_24410.
6. New starting compound: 2-Oxobutanoate => (S)-2-Aceto-2-hydroxybutanoate. Pyruvate + 2-Oxobutanoate <=> (S)-2-Aceto-2-hydroxybutanoate + CO2 (R08648, EC 2.2.1.6). Catalysed by acetolactate synthase I/III small subunit: ilvN.
7. (S)-2-Aceto-2-hydroxybutanoate <=> (R)-3-Hydroxy-3-methyl-2-oxopentanoate (R05069, EC 1.1.1.86). Catalysed by ketol-acid reductoisomerase: ilvC.
8. (R)-3-Hydroxy-3-methyl-2-oxopentanoate <=> (R)-2,3-Dihydroxy-3-methylpentanoate. (R)-2,3-Dihydroxy-3-methylpentanoate + NADP+ <=> (R)-3-Hydroxy-3-methyl-2-oxopentanoate + NADPH + H+ (R05068, EC 1.1.1.86). Catalysed by ketol-acid reductoisomerase: ilvC.
9. (R)-2,3-Dihydroxy-3-methylpentanoate => (S)-3-Methyl-2-oxopentanoic acid. (R)-2,3-Dihydroxy-3-methylpentanoate <=> (S)-3-Methyl-2-oxopentanoic acid + H2O (R05070, EC 4.2.1.9). Catalysed by dihydroxy-acid dehydratase: ilvD.
10. (S)-3-Methyl-2-oxopentanoic acid => L-Isoleucine. L-Isoleucine + 2-Oxoglutarate <=> (S)-3-Methyl-2-oxopentanoic acid + L-Glutamate (R02199, EC 2.6.1.42). Catalysed by branched-chain amino acid aminotransferase: ABI214_24410.

Leucine biosynthesis, 2-oxoisovalerate => 2-oxoisocaproate (module M00432, complete in this genome)
1. 3-Methyl-2-oxobutanoic acid + Acetyl-CoA => alpha-Isopropylmalate. alpha-Isopropylmalate + CoA <=> Acetyl-CoA + 3-Methyl-2-oxobutanoic acid + H2O (R01213, EC 2.3.3.13). Catalysed by 2-isopropylmalate synthase: leuA (ABI214_11775), ABI214_17220.
2. alpha-Isopropylmalate <=> (2R,3S)-3-Isopropylmalate. alpha-Isopropylmalate <=> 2-Isopropylmaleate + H2O (R03968, EC 4.2.1.33). Catalysed by 3-isopropylmalate/(R)-2-methylmalate dehydratase large subunit: leuC (ABI214_22660); 3-isopropylmalate/(R)-2-methylmalate dehydratase small subunit: leuD (ABI214_22665). Then: (2R,3S)-3-Isopropylmalate <=> 2-Isopropylmaleate + H2O (R04001, EC 4.2.1.33). Catalysed by 3-isopropylmalate/(R)-2-methylmalate dehydratase large subunit: leuC; 3-isopropylmalate/(R)-2-methylmalate dehydratase small subunit: leuD.
3. (2R,3S)-3-Isopropylmalate => 4-Methyl-2-oxopentanoate. Reaction R04426 then R01652.

Further reactions
* L-Threonine => 2-Oxobutanoate. L-Threonine <=> 2-Oxobutanoate + Ammonia (R00996, EC 4.3.1.19). Catalysed by threonine dehydratase: ilvA (ABI214_24845).
* (R)-2-Methylmalate => 2-Methylmaleate. (R)-2-Methylmalate <=> 2-Methylmaleate + H2O (R03896, EC 4.2.1.35). Catalysed by 3-isopropylmalate/(R)-2-methylmalate dehydratase large subunit: leuC; 3-isopropylmalate/(R)-2-methylmalate dehydratase small subunit: leuD.
* 2-Methylmaleate => D-erythro-3-Methylmalate. 2-Methylmaleate + H2O <=> D-erythro-3-Methylmalate (R03898, EC 4.2.1.35). Catalysed by 3-isopropylmalate/(R)-2-methylmalate dehydratase large subunit: leuC; 3-isopropylmalate/(R)-2-methylmalate dehydratase small subunit: leuD.
* L-Leucine <=> 4-Methyl-2-oxopentanoate. L-Leucine + 2-Oxoglutarate <=> 4-Methyl-2-oxopentanoate + L-Glutamate (R01090, EC 2.6.1.42). Catalysed by branched-chain amino acid aminotransferase: ABI214_24410.

Modules complete in this genome
* Valine/isoleucine biosynthesis, pyruvate => valine / 2-oxobutanoate => isoleucine (M00019)
* Isoleucine biosynthesis, threonine => 2-oxobutanoate => isoleucine (M00570)
* Leucine biosynthesis, 2-oxoisovalerate => 2-oxoisocaproate (M00432)
